One subsystem of 2763659.3 (emmamglass/ProbioticsAndWomensHealth), a genome-scale metabolic model of Fumia xinanensis: 9 reactions and 20 genes.
The model file names no subsystems; reactions are grouped by the subsystem or pathway that their identifiers have in BiGG, VMH, KEGG or MetaCyc, so a group may be only a fragment of its pathway.
The model names genes by KEGG entries, such as efc:EFAU004_01644. These are probably homologs, not this organism's own genes.

1. (R)-S-Lactoylglutathione methylglyoxal-lyase (isomerizing), EC 4.4.1.5
   (R)-S-Lactoylglutathione ⇌ GSH + 2-Oxopropanal  (cytosol)
   Genes: efc:EFAU004_01644 or bfd:NCTC4823_00626 or bsol:FSW04_24995 or mxe:MYXE_24170 or mhw:ACT01_03030

2. Glyoxalase Ii, EC 3.1.2.6
   H2O + (R)-S-Lactoylglutathione ⇌ D-Lactate + GSH + H+  (cytosol)
   Genes: cdrk:B9W14_14750 or cfm:BJL90_14455 or fma:FMG_0301 or haxi:HAALTHF_35130n or halp:DOS48_01545 or fpei:C4N17_11365 or vat:B7L28_06090

3. 'malic' enzyme, EC 1.1.1.38, 1.1.1.39
   L-Malate + NAD ⇌ NADH + CO2 + Pyruvate  (cytosol)
   Genes: ccel:CCDG5_0087

4. Pyruvate Formate Lyase, EC 2.3.1.54
   CoA + Pyruvate ⇌ Acetyl-CoA + Formate  (cytosol)
   Genes: esu:EUS_21430 or laca:LAC1533_2156 or dma:DMR_14270

5. Acetyl Adenylate:Coa Acetyltransferase, EC 6.2.1.1
   CoA + Acetyl adenylate ⇌ AMP + Acetyl-CoA + H+  (cytosol)
   Genes: esu:EUS_16190

6. Ppdk, EC 2.7.9.1
   ATP + Phosphate + Pyruvate → PPi + AMP + Phosphoenolpyruvate + 2 H+  (cytosol)
   Genes: rgn:RGna_06015

7. NTP:pyruvate O2-phosphotransferase, EC 2.7.1.40
   NTP + Pyruvate ⇌ NDP + Phosphoenolpyruvate + H+  (cytosol)
   Genes: ccel:CCDG5_1883

8. Oxaloacetate Carboxy-Lyase (Pyruvate-Forming), EC 1.1.1.38, 1.1.1.40, 4.1.1.112
   Oxaloacetate + H+ → CO2 + Pyruvate  (cytosol)
   Genes: rch:RUM_13660

9. ATP:acetate adenylyltransferase, EC 6.2.1.1
   ATP + Acetate → Acetyl adenylate + PPi  (cytosol)
   Genes: esu:EUS_16190

Genes: efc:EFAU004_01644, bfd:NCTC4823_00626, bsol:FSW04_24995, mxe:MYXE_24170, mhw:ACT01_03030, esu:EUS_21430, laca:LAC1533_2156, dma:DMR_14270, rgn:RGna_06015, ccel:CCDG5_0087, ccel:CCDG5_1883, cdrk:B9W14_14750, cfm:BJL90_14455, fma:FMG_0301, haxi:HAALTHF_35130n, halp:DOS48_01545, fpei:C4N17_11365, vat:B7L28_06090, rch:RUM_13660, esu:EUS_16190

Subsystem: Pyruvate metabolism